Protein lipoylation via exogenous pathway in Planococcus maitriensis

Class: Protein modification. Proteins placed by automatic annotation (unreviewed entries).

Sub-pathway: protein N(6)-(lipoyl)lysine from lipoate
Step 1 of 2: lipoate--protein ligase (EC 6.3.1.20). Genes: DP119_13045 (A0A365K276)
  L-lysyl-[lipoyl-carrier protein] + (R)-lipoate + ATP = N(6)-[(R)-lipoyl]-L-lysyl-[lipoyl-carrier protein] + AMP + diphosphate + H(+) [RHEA:49288]
